# Chromatin organisation > chromatin structure > DNA wrapping > histone (H2B)

Organism: Coffea canephora
Source: MapMan bin assignment (PLAZA 5.0)

Genes assigned to this bin (7):
- Cc06_g02990
- Cc01_g12380
- Cc02_g10570
- Cc01_g12470
- Cc01_g10230
- Cc00_g19690
- Cc01_g10130

Identifier: 12.1.1.2
Parent bin: Chromatin organisation > chromatin structure > DNA wrapping
